Fatty acid biosynthesis in Xenorhabdus koppenhoeferi

Class: Lipid metabolism. Proteins placed by automatic annotation (unreviewed entries).

Member: enoyl-[acyl-carrier-protein] reductase (NADH) (EC 1.3.1.9). Genes: SAMN05421784_11320 (A0A1I7HCZ1)
  a 2,3-saturated acyl-[ACP] + NAD(+) = a (2E)-enoyl-[ACP] + NADH + H(+) [RHEA:10240]
Member: beta-ketoacyl-[acyl-carrier-protein] synthase III (EC 2.3.1.180). Genes: fabH (SAMN05421784_10878, A0A1I7GIJ2)
  malonyl-[ACP] + acetyl-CoA + H(+) = 3-oxobutanoyl-[ACP] + CO2 + CoA [RHEA:12080]
Member: 3-hydroxyacyl-[acyl-carrier-protein] dehydratase (EC 4.2.1.59); trans-2-decenoyl-[acyl-carrier-protein] isomerase (EC 5.3.3.14). Genes: fabA (SAMN05421784_10226, A0A1I7EW50)
  a (3R)-hydroxyacyl-[ACP] = a (2E)-enoyl-[ACP] + H2O [RHEA:13097]
  (3R)-hydroxydecanoyl-[ACP] = (2E)-decenoyl-[ACP] + H2O [RHEA:41860]
  (2E)-decenoyl-[ACP] = (3Z)-decenoyl-[ACP] [RHEA:23568]
Member: 3-oxoacyl-[acyl-carrier-protein] reductase (EC 1.1.1.100). Genes: SAMN05421784_10876 (A0A1I7GIW7)
  a (3R)-hydroxyacyl-[ACP] + NADP(+) = a 3-oxoacyl-[ACP] + NADPH + H(+) [RHEA:17397]
Member: beta-ketoacyl-[acyl-carrier-protein] synthase I (EC 2.3.1.41). Genes: SAMN05421784_11064 (A0A1I7GXY5)
  a fatty acyl-[ACP] + malonyl-[ACP] + H(+) = a 3-oxoacyl-[ACP] + holo-[ACP] + CO2 [RHEA:22836]
  (3Z)-decenoyl-[ACP] + malonyl-[ACP] + H(+) = 3-oxo-(5Z)-dodecenoyl-[ACP] + holo-[ACP] + CO2 [RHEA:54940]
Member: beta-ketoacyl-[acyl-carrier-protein] synthase I (EC 2.3.1.41); beta-ketoacyl-[acyl-carrier-protein] synthase II (EC 2.3.1.179). Genes: SAMN05421784_10874 (A0A1I7GIE2)
  a fatty acyl-[ACP] + malonyl-[ACP] + H(+) = a 3-oxoacyl-[ACP] + holo-[ACP] + CO2 [RHEA:22836]
  (9Z)-hexadecenoyl-[ACP] + malonyl-[ACP] + H(+) = 3-oxo-(11Z)-octadecenoyl-[ACP] + holo-[ACP] + CO2 [RHEA:55040]
Member: [acyl-carrier-protein] S-malonyltransferase (EC 2.3.1.39). Genes: SAMN05421784_10877 (A0A1I7GIH4)
  holo-[ACP] + malonyl-CoA = malonyl-[ACP] + CoA [RHEA:41792]
Other members. Genes: SAMN05421784_102101 (A0A1I7EZP9), SAMN05421784_102103 (A0A1I7EZS0), SAMN05421784_102107 (A0A1I7EZY8), SAMN05421784_10799 (A0A1I7GAF7), acpP (SAMN05421784_10875, A0A1I7GJ17), SAMN05421784_1137 (A0A1I7HCK8), SAMN05421784_11767 (A0A1I7I1X1)
